5,6,7,8-tetrahydromethanopterin biosynthesis in Thermococcus barossii

Class: Cofactor biosynthesis. Proteins placed by automatic annotation (unreviewed entries).

Member: GTP cyclohydrolase IV (EC 3.5.4.39). Genes: mptA (A3L01_04590, A0A2Z2MFI2)
  GTP + H2O = 7,8-dihydroneopterin 2',3'-cyclic phosphate + formate + diphosphate + H(+) [RHEA:25860]
Member: beta-ribofuranosylphenol 5'-phosphate synthase (EC 2.4.2.54). Genes: A3L01_02635 (A0A2Z2MPK7)
  5-phospho-alpha-D-ribose 1-diphosphate + 4-hydroxybenzoate + H(+) = 4-(beta-D-ribofuranosyl)phenol 5'-phosphate + CO2 + diphosphate [RHEA:48556]
